A KEGG organism pathway
Organism: Streptomyces venezuelae (Prokaryotes > Bacteria > Actinomycetota > Streptomyces)
The steps and any description are KEGG's general ones. This genome's genes are matched to them by orthology.

Interactions and regulation (reference wiring, genes placed by orthology)
Key: -> activation, -| inhibition, => induced expression, =| repressed expression, --- binding, -+- dissociation, ..> indirect effect, -/- lost interaction, ... state change.
Orthophosphate is linked to the complex of SVEN_3897 [pstB] + SVEN_3898 [pstA] + SVEN_3899 [pstC] + SVEN_3900 [pstS] (relation type not given)
Teichoic acid is linked to the complex of SVEN_2739 [tagH]/SVEN_6445 [tagH] + SVEN_2738 [tagG]/SVEN_6444 [tagG] (relation type not given)
Alkanesulfonate is linked to the complex of SVEN_0780 [ssuB]/SVEN_5912 [ssuB]/SVEN_7014 [ssuB] + SVEN_0779 [ssuC]/SVEN_5911 [ssuC]/SVEN_7015 [ssuC] + SVEN_0781 [ssuA]/SVEN_5913 [ssuA]/SVEN_7016 [ssuA] (relation type not given)
Hemine is linked to the complex of SVEN_6108 [hrtA] + SVEN_6107 [hrtB] (relation type not given)
Oleandomycin is linked to the complex of SVEN_1942 [oleC4] + SVEN_1943 [oleC5] (relation type not given)
Spermidine/Putrescine is linked to the complex of SVEN_5332 [potA] + SVEN_5333 [potB] + SVEN_5334 [potC] + SVEN_5319 [potD]/SVEN_5331 [potD] (relation type not given)
Thiamine is linked to the complex of SVEN_5312 [thiQ] + SVEN_5311 [thiP] + SVEN_5310 [thiB] (relation type not given)
Molybdate is linked to the complex of SVEN_6048 [modC] + SVEN_6047 [modA] (relation type not given)
L-Glutamate is linked to the complex of SVEN_5432 [gluA]/SVEN_6148 [gluA]/SVEN_6952 [gluA] + SVEN_5429 [gluD]/SVEN_6151 [gluD]/SVEN_6955 [gluD] + SVEN_5430 [gluC]/SVEN_6150 [gluC]/SVEN_6954 [gluC] + SVEN_5431 [gluB]/SVEN_6149 [gluB]/SVEN_6953 [gluB] (relation type not given)
Lipoprotein is linked to SVEN_5762 [lolD] (relation type not given)
2-Aminoethylphosphonate is linked to the complex of SVEN_2620 [phnV] + SVEN_2622 [phnT] + SVEN_2619 [phnS] + SVEN_2621 [phnU] (relation type not given)
Maltose/Maltodextrin is linked to SVEN_3974 [msmX] (relation type not given)
Betaine/Choline/L-Proline is linked to the complex of SVEN_0125 [proV]/SVEN_1217 [proV] + SVEN_1216 [proW]/SVEN_0124 [proW] + SVEN_0123 [proX] (relation type not given)
Betaine/Choline/L-Proline is linked to the complex of SVEN_3247 [opuA] + SVEN_3245 [opuBD] group (SVEN_3245 [opuBD], SVEN_3246 [opuBD], SVEN_6967 [opuBD], SVEN_6968 [opuBD]) + SVEN_3244 [opuC]/SVEN_6969 [opuC] (relation type not given)
Galactose oligosaccharide/Cyclomaltodextrin/Maltodextrin is linked to the complex of SVEN_3974 [msmX] + SVEN_1892 [ganQ] + SVEN_1893 [ganP] + SVEN_1894 [cycB] (relation type not given)
L-Valine/L-Leucine/L-Isoleucine is linked to the complex of SVEN_1383 [livF]/SVEN_1638 [livF]/SVEN_6294 [livF] + SVEN_0583 [livG]/SVEN_1637 [livG]/SVEN_6295 [livG] + SVEN_1636 [livM]/SVEN_6297 [livM] + SVEN_1635 [livH]/SVEN_6296 [livH] + SVEN_0585 [livK]/SVEN_1634 [livK]/SVEN_4225 [livK] (relation type not given)
Melibiose/Raffinose/Isomaltotriose is linked to the complex of SVEN_3974 [msmX] + SVEN_6738 [msmG]/SVEN_6900 [msmG] + SVEN_6737 [msmF]/SVEN_6899 [msmF] + SVEN_6736 [msmE]/SVEN_6898 [msmE] (relation type not given)
Mannitol/D-Sorbitol is linked to SVEN_3974 [msmX] (relation type not given)
D-Methionine is linked to the complex of SVEN_1158 [metN] + SVEN_1157 [metI] + SVEN_1156 [metQ] (relation type not given)
Sucrose/Maltose/alpha,alpha-Trehalose is linked to the complex of SVEN_2734 [aglE]/SVEN_6919 [aglE] + SVEN_3974 [msmX] + SVEN_2736 [aglG]/SVEN_6921 [aglG] + SVEN_2735 [aglF]/SVEN_6920 [aglF] (relation type not given)
Aldotetraouronic acid is linked to the complex of SVEN_6635 [lplC] + SVEN_6634 [lplB] + SVEN_6633 [lplA] (relation type not given)
Oligopeptide is linked to the complex of SVEN_4763 [oppF]/SVEN_4769 [oppF] + SVEN_4762 [oppD]/SVEN_4768 [oppD] + SVEN_4761 [oppC]/SVEN_4767 [oppC] + SVEN_4760 [oppB]/SVEN_4766 [oppB] + SVEN_4759 [oppA]/SVEN_4765 [oppA] (relation type not given)
N-Acetyl-D-glucosamine is linked to the complex of SVEN_5816 [ngcG] + SVEN_5815 [ngcF] + SVEN_5814 [ngcE] (relation type not given)
Cellobiose is linked to the complex of SVEN_3974 [msmX] + SVEN_2585 [cebG]/SVEN_6591 [cebG]/SVEN_7026 [cebG] + SVEN_2584 [cebF]/SVEN_6592 [cebF]/SVEN_7027 [cebF] + SVEN_2583 [cebE]/SVEN_6593 [cebE]/SVEN_7028 [cebE] (relation type not given)
alpha-1,5-L-Arabinobiose/alpha-1,5-L-Arabinotriose/alpha-1,5-L-Arabinotetraose is linked to SVEN_3974 [msmX] (relation type not given)
Chitobiose is linked to the complex of SVEN_2711 [dasC]/SVEN_4899 [dasC]/SVEN_7363 [dasC] + SVEN_2712 [dasB]/SVEN_4898 [dasB]/SVEN_7364 [dasB] + SVEN_2713 [dasA] group (SVEN_2713 [dasA], SVEN_4897 [dasA], SVEN_6864 [dasA], SVEN_7365 [dasA]) + SVEN_3974 [msmX] (relation type not given)
Phospholipid is linked to the complex of SVEN_0811 [mlaF] + SVEN_0809 [mlaE]/SVEN_0810 [mlaE] + SVEN_0803 [mlaD] group (SVEN_0803 [mlaD], SVEN_0804 [mlaD], SVEN_0805 [mlaD], SVEN_0806 [mlaD], SVEN_0807 [mlaD], SVEN_0808 [mlaD]) (relation type not given)
Coelichelin/Fe-enterobactin is linked to the complex of SVEN_3150 [desE] group (SVEN_3150 [desE], SVEN_1997 [fagD], SVEN_7052 [fagD], SVEN_7058 [fagD]) + SVEN_4134 [fepD]/SVEN_7051 [fepD]/SVEN_7063 [fepD] + SVEN_1423 [fepC]/SVEN_4132 [fepC]/SVEN_7065 [fepC] + SVEN_4133 [fepG]/SVEN_7050 [fepG]/SVEN_7064 [fepG] (relation type not given)
Fe(III)hydroxamate is linked to the complex of SVEN_0777 [fhuD] + SVEN_0776 [fhuB] + SVEN_0778 [fhuC] (relation type not given)
D-Glucose/D-Mannose is linked to SVEN_3974 [msmX] (relation type not given)
Adenosine/Inosine/Uridine is linked to the complex of SVEN_4553 [bmpA] + SVEN_4556 [nupC] + SVEN_4554 [nupA] + SVEN_4555 [nupB] (relation type not given)
Zinc cation is linked to the complex of SVEN_0167 [znuC]/SVEN_2297 [znuC] + SVEN_0168 [znuB]/SVEN_2298 [znuB] + SVEN_0169 [znuA]/SVEN_2296 [znuA] (relation type not given)
D-Xylose is linked to the complex of SVEN_5819 [xylG]/SVEN_7086 [xylG] + SVEN_5820 [xylH]/SVEN_7085 [xylH] + SVEN_5818 [xylF]/SVEN_7087 [xylF] (relation type not given)
AI-2/D-Ribose/D-Xylose is linked to the complex of SVEN_6366 [rbsA] + SVEN_6367 [rbsC] + SVEN_6368 [rbsB] (relation type not given)
D-Galactofuranose is linked to the complex of SVEN_6717 [ytfQ] + SVEN_6718 [ytfR] + SVEN_6719 [ytfT]/SVEN_6720 [ytfT] (relation type not given)
Cobalt ion is linked to the complex of SVEN_0407 [cbiQ]/SVEN_2997 [cbiQ] + SVEN_0405 [cbiM]/SVEN_2998 [cbiM] + SVEN_0408 [cbiO]/SVEN_2996 [cbiO] + SVEN_0406 [cbiN] (relation type not given)
Nickel is linked to the complex of SVEN_0407 [cbiQ]/SVEN_2997 [cbiQ] + SVEN_0405 [cbiM]/SVEN_2998 [cbiM] + SVEN_0408 [cbiO]/SVEN_2996 [cbiO] (relation type not given)
Biotin is linked to SVEN_2412 [bioY] (relation type not given)
Biotin is linked to the complex of SVEN_2042 [ecfT]/SVEN_5561 [ecfT] + SVEN_2412 [bioY] (relation type not given)

Genes
SVEN_0781: Alkanesulfonates-binding protein [K15553]
SVEN_5913: ABC-type probable sulfate transporter,periplasmic binding protein [K15553]
SVEN_7016: ATP transporter periplasmic binding protein [K15553]
SVEN_0779: Alkanesulfonates transport system permease protein [K15554]
SVEN_5911: ABC-type probable sulfate transporter, permease protein [K15554]
SVEN_7015: ABC transporter permease [K15554]
SVEN_0780: Alkanesulfonates ABC transporter ATP-binding protein or Sulfonate ABC transporter, ATP-binding subunit SsuB [K15555; EC 7.6.2.14]
SVEN_5912: ABC-type probable sulfate transporter, ATPase component [K15555; EC 7.6.2.14]
SVEN_7014: probable ATP-binding component of ABC transporter [K15555; EC 7.6.2.14]
SVEN_6047: Molybdenum ABC transporter, periplasmic molybdenum-binding protein ModA [K02020]
SVEN_6048: Molybdenum transport system permease protein ModB [K02017, K02018; EC 7.3.2.5]
SVEN_5310: Thiamin ABC transporter, substrate-binding component [K02064]
SVEN_5311: Thiamin ABC transporter, transmembrane component [K02063]
SVEN_5312: Thiamin ABC transporter, ATPase component [K02062; EC 7.6.2.15]
SVEN_5319: Putrescine ABC transporter putrescine-binding protein PotF [K11069]
SVEN_5331: Putrescine ABC transporter putrescine-binding protein PotF [K11069]
SVEN_5334: Putrescine transport system permease protein PotI [K11070]
SVEN_5333: Putrescine transport system permease protein PotH [K11071]
SVEN_5332: Putrescine transport ATP-binding protein PotG [K11072; EC 7.6.2.11]
SVEN_2619: 2-aminoethylphosphonate ABC transporter periplasmic binding component [K11081]
SVEN_2620: 2-aminoethylphosphonate ABC transporter permease protein II [K11082]
SVEN_2621: 2-aminoethylphosphonate ABC transporter permease protein I [K11083]
SVEN_2622: 2-aminoethylphosphonate ABC transporter ATP-binding protein [K11084]
SVEN_0123: Choline or glycine betaine ABC transporter,substrate binding protein [K02002]
SVEN_1216: Glycine betaine ABC transport system, permease or glycine betaine-binding protein OpuABC [K02001]
SVEN_0124: Choline or glycine betaine ABC transporter,permease protein [K02001]
SVEN_0125: Choline or glycine betaine ABC transporter,ATP-binding protein [K02000; EC 7.6.2.9]
SVEN_1217: L-proline glycine betaine ABC transport system permease protein ProV [K02000; EC 7.6.2.9]
SVEN_3244: L-proline glycine betaine binding ABC transporter protein ProX [K05845]
SVEN_6969: L-proline glycine betaine binding ABC transporter protein ProX [K05845]
SVEN_3245: Glycine betaine ABC transport system permease protein [K05846]
SVEN_3246: binding-protein-dependent transport systems inner membrane component [K05846]
SVEN_6967: binding-protein-dependent transport systems inner membrane component [K05846]
SVEN_6968: Glycine betaine ABC transport system permease protein [K05846]
SVEN_3247: L-proline glycine betaine ABC transport system permease protein ProV [K05847; EC 7.6.2.9]
SVEN_3974: SN-glycerol-3-phosphate transport ATP-binding protein UgpC [K10112; EC 7.5.2.-]
SVEN_1894: Maltose or maltodextrin ABC transporter,substrate binding periplasmic protein MalE [K15770]
SVEN_1893: Maltose or maltodextrin ABC transporter, permease protein MalF [K15771]
SVEN_1892: Maltose or maltodextrin ABC transporter, permease protein MalG [K15772]
SVEN_6736: Maltose or maltodextrin ABC transporter,substrate binding periplasmic protein MalE [K10117]
SVEN_6898: probable sugar transport system sugar-binding lipoprotein [K10117]
SVEN_6737: Maltose or maltodextrin ABC transporter, permease protein MalF [K10118]
SVEN_6899: sugar ABC transporter, permease protein [K10118]
SVEN_6738: Maltose or maltodextrin ABC transporter, permease protein MalG [K10119]
SVEN_6900: sugar transport system permease protein [K10119]
SVEN_2734: Alpha-glucosides-binding periplasmic protein AglE precursor [K10232]
SVEN_6919: Alpha-glucosides-binding periplasmic protein AglE precursor [K10232]
SVEN_2735: ABC alpha-glucoside transporter, inner membrane subunit AglF [K10233]
SVEN_6920: ABC alpha-glucoside transporter, inner membrane subunit AglF [K10233]
SVEN_2736: Alpha-glucoside transport system permease protein AglG [K10234]
SVEN_6921: Alpha-glucoside transport system permease protein AglG [K10234]
SVEN_6633: putative lipoprotein [K17318]
SVEN_6634: Multiple sugar ABC transporter, membrane-spanning permease protein MsmF [K17319]
SVEN_6635: Multiple sugar ABC transporter, membrane-spanning permease protein MsmG [K17320]
SVEN_5814: Sugar ABC transporter sugar-binding protein [K10200]
SVEN_5815: N-Acetyl-D-glucosamine ABC transport system,permease protein [K10201]
SVEN_5816: ABC-type sugar transport system, permease component [K10202]
SVEN_2583: putative sugar binding secreted protein [K10240]
SVEN_6593: putative sugar binding secreted protein [K10240]
SVEN_7028: putative sugar binding secreted protein [K10240]
SVEN_2584: cellobiose ABC transporter permease protein [K10241]
SVEN_6592: cellobiose transport permease [K10241]
SVEN_7027: Multiple sugar transport system permease protein [K10241]
SVEN_2585: cellobiose ABC transporter permease protein [K10242]
SVEN_6591: sugar transport integral membrane protein [K10242]
SVEN_7026: ABC transporter sugar permease [K10242]
SVEN_2713: putative sugar transporter sugar-binding protein [K17329]
SVEN_4897: putative sugar transporter sugar binding protein [K17329]
SVEN_6864: putative lipoprotein [K17329]
SVEN_7365: sugar transporter sugar binding protein [K17329]
SVEN_2712: putative sugar transporter membrane protein [K17330]
SVEN_4898: putative sugar transporter integral membrane protein [K17330]
SVEN_7364: sugar transporter membrane protein [K17330]
SVEN_2711: putative sugar transporter membrane protein [K17331]
SVEN_4899: Maltose or maltodextrin ABC transporter, permease protein MalG [K17331]
SVEN_7363: Maltose or maltodextrin ABC transporter, permease protein MalG [K17331]
SVEN_6726: L-arabinose-binding periplasmic protein precursor AraF [K10546]
SVEN_6724: putative sugar transport permease [K10547]
SVEN_6725: L-arabinose transport ATP-binding protein AraG [K10548; EC 7.5.2.-]
SVEN_0803: virulence factor mce family protein [K02067]
SVEN_0804: possible lipoprotein [K02067]
SVEN_0805: putative secreted protein [K02067]
SVEN_0806: virulence factor mce family protein [K02067]
SVEN_0807: virulence factor mce family protein [K02067]
SVEN_0808: putative secreted protein [K02067]
SVEN_0809: toluene tolerance protein [K02066]
SVEN_0810: putative ABC-transporter integral membrane protein [K02066]
SVEN_0811: putative ABC-transporter ATP-binding protein [K02065]
SVEN_4553: putative lipoprotein [K07335]
SVEN_4555: putative sugar ABC transporter integral membrane protein [K23535]
SVEN_4556: sugar ABC transporter integral membrane protein [K23536]
SVEN_4554: sugar ABC transporter ATP-binding protein [K23537]
SVEN_6368: putative secreted solute binding protein [K10439]
SVEN_6367: ABC transporter integral membrane protein [K10440]
SVEN_6366: ABC-type sugar transport system, ATP-binding protein [K10441; EC 7.5.2.7]
SVEN_6717: ABC transporter periplasmic-binding protein YtfQ [K23508]
SVEN_6719: Ribose ABC transport system, permease protein RbsC [K23509]
SVEN_6720: Ribose ABC transport system, permease protein RbsC [K23509]
SVEN_6718: ATP binding protein of ABC transporter [K10820; EC 7.5.2.9]
SVEN_5818: L-arabinose-binding periplasmic protein precursor AraF [K10543]
SVEN_7087: L-arabinose-binding periplasmic protein precursor AraF [K10543]
SVEN_5820: putative ABC transporter permease protein [K10544]
SVEN_7085: putative ABC transporter permease protein [K10544]
SVEN_5819: ATP-binding protein of sugar ABC transporter [K10545; EC 7.5.2.10]
SVEN_7086: ATP-binding protein of sugar ABC transporter [K10545; EC 7.5.2.10]
SVEN_3900: Phosphate ABC transporter, periplasmic phosphate-binding protein PstS [K02040]
SVEN_3899: Phosphate transport system permease protein PstC [K02037]
SVEN_3898: Phosphate transport system permease protein PstA [K02038]
SVEN_3897: Phosphate transport ATP-binding protein PstB [K02036; EC 7.3.2.1]
SVEN_5431: glutamate binding periplasmic protein [K10005]
SVEN_6149: Glutamate-binding protein of ABC transporter system [K10005]
SVEN_6953: amino acid ABC transporter, amino acid-binding protein [K10005]
SVEN_5430: putative glutamate transport protein [K10006]
SVEN_6150: amino acid ABC transporter, permease protein [K10006]
SVEN_6954: putative glutamate transport protein [K10006]
SVEN_5429: glutamate permease [K10007]
SVEN_6151: glutamate permease [K10007]
SVEN_6955: glutamate permease [K10007]
SVEN_5432: putative glutamate uptake system ATP-binding protein [K10008; EC 7.4.2.1]
SVEN_6148: putative glutamate uptake system ATP-binding protein [K10008; EC 7.4.2.1]
SVEN_6952: putative glutamate uptake system ATP-binding protein [K10008; EC 7.4.2.1]
SVEN_0585: hypothetical protein [K01999]
SVEN_1634: Branched-chain amino acid ABC transporter, amino acid-binding protein [K01999]
SVEN_4225: putative lipoprotein [K01999]
SVEN_1635: High-affinity branched-chain amino acid transport system permease protein LivH [K01997]
SVEN_6296: High-affinity branched-chain amino acid transport system permease protein LivH [K01997]
SVEN_1636: Branched-chain amino acid transport system permease protein LivM [K01998]
SVEN_6297: Branched-chain amino acid transport system permease protein LivM [K01998]
SVEN_0583: Branched-chain amino acid transport ATP-binding protein LivG [K01995]
SVEN_1637: Branched-chain amino acid transport ATP-binding protein LivG [K01995]
SVEN_6295: Branched-chain amino acid transport ATP-binding protein LivG [K01995]
SVEN_1383: Branched-chain amino acid transport ATP-binding protein LivF [K01996]
SVEN_1638: Branched-chain amino acid transport ATP-binding protein LivF [K01996]
SVEN_6294: Branched-chain amino acid transport ATP-binding protein LivF [K01996]
SVEN_1156: Methionine ABC transporter substrate-binding protein [K02073]
SVEN_1157: Methionine ABC transporter permease protein [K02072]
SVEN_1158: Methionine ABC transporter ATP-binding protein [K02071]
SVEN_4759: Dipeptide-binding ABC transporter, periplasmic substrate-binding component [K15580]
SVEN_4765: Oligopeptide ABC transporter, periplasmic oligopeptide-binding protein OppA [K15580]
SVEN_4760: Dipeptide transport system permease protein DppB [K15581]
SVEN_4766: Oligopeptide transport system permease protein OppB [K15581]
SVEN_4761: Dipeptide transport system permease protein DppC [K15582]
SVEN_4767: Oligopeptide transport system permease protein OppC [K15582]
SVEN_4762: Oligopeptide transport ATP-binding protein OppD [K15583]
SVEN_4768: Oligopeptide transport ATP-binding protein OppD [K15583]
SVEN_4763: Oligopeptide transport ATP-binding protein OppF [K10823]
SVEN_4769: Oligopeptide transport ATP-binding protein OppF [K10823]
SVEN_3150: hypothetical protein [K25287]
SVEN_1997: putative iron-siderophore uptake system exported solute-binding component [K25286]
SVEN_7052: putative ABC transporter, periplasmic iron-siderophore binding protein precursor [K25286]
SVEN_7058: possible ABC Fe(3+) transporter binding protein [K25286]
SVEN_4134: ABC-type Fe3+-siderophore transport system,permease component [K23186]
SVEN_7051: ABC-type Fe3+-siderophore transport system,permease component [K23186]
SVEN_7063: ABC-type Fe3+-siderophore transport system,permease component [K23186]
SVEN_4133: ABC-type Fe3+-siderophore transport system,permease 2 component [K23187]
SVEN_7050: ABC-type Fe3+-siderophore transport system,permease component [K23187]
SVEN_7064: ABC-type Fe3+-siderophore transport system,permease 2 component [K23187]
SVEN_1423: ABC-type Fe3+-siderophore transport system,ATPase component [K23188; EC 7.2.2.17, 7.2.2.-]
SVEN_4132: ABC-type Fe3+-siderophore transport system,ATPase component [K23188; EC 7.2.2.17, 7.2.2.-]
SVEN_7065: ABC-type Fe3+-siderophore transport system,ATPase component [K23188; EC 7.2.2.17, 7.2.2.-]
SVEN_0777: Ferric hydroxamate ABC transporter, periplasmic substrate binding protein FhuD [K23227]
SVEN_0776: Ferric hydroxamate ABC transporter, permease component FhuB [K23228]
SVEN_0778: Ferric hydroxamate ABC transporter, ATP-binding protein FhuC [K10829; EC 7.2.2.16]
SVEN_0169: periplasmic solute binding protein [K09815]
SVEN_2296: hypothetical protein [K09815]
SVEN_0168: Zinc ABC transporter, inner membrane permease protein ZnuB [K09816]
SVEN_2298: Zinc ABC transporter, inner membrane permease protein ZnuB [K09816]
SVEN_0167: ABC transporter [K09817; EC 7.2.2.20]
SVEN_2297: Zinc ABC transporter, ATP-binding protein ZnuC [K09817; EC 7.2.2.20]
SVEN_0406: Additional substrate-specific component CbiN of cobalt ECF transporter [K02009]
SVEN_0405: Substrate-specific component CbiM of cobalt ECF transporter [K02007]
SVEN_2998: Substrate-specific component NikM of nickel ECF transporter or Additional substrate-specific component NikN of nickel ECF transporter [K02007]
SVEN_0407: Transmembrane component CbiQ of energizing module of cobalt ECF transporter [K02008]
SVEN_2997: Transmembrane component NikQ of energizing module of nickel ECF transporter [K02008]
SVEN_0408: ATPase component CbiO of energizing module of cobalt ECF transporter [K02006]
SVEN_2996: ATPase component NikO of energizing module of nickel ECF transporter [K02006]
SVEN_2412: Substrate-specific component BioY of biotin ECF transporter [K03523]
SVEN_2042: Transmembrane component CbrV of energizing module of predicted cobalamin ECF transporter [K16785]
SVEN_5561: Transmembrane component CbrV of energizing module of predicted cobalamin ECF transporter [K16785]
SVEN_2738: O-antigen export system, permease protein [K09692]
SVEN_6444: O-antigen export system, permease protein [K09692]
SVEN_2739: Teichoic acid export ATP-binding protein TagH [K09693; EC 7.5.2.4]
SVEN_6445: putative ABC transporter ATP-binding component [K09693; EC 7.5.2.4]
SVEN_6107: putative ABC transport system transmembrane protein [K09813]
SVEN_6108: Methionine ABC transporter ATP-binding protein [K09814; EC 7.6.2.-]
SVEN_1943: ABC transporter, permease protein [K18233]
SVEN_1942: putative ABC transporter ATP-binding component [K18232]
SVEN_5762: Lipoprotein releasing system ATP-binding protein LolD [K09810; EC 7.6.2.-]
SVEN_2726: Cell division protein FtsX [K09811]
SVEN_2727: Cell division transporter, ATP-binding protein FtsE [K09812]
SVEN_0514: Transport ATP-binding protein CydC [K14698; EC 7.-.-.-]
SVEN_0513: putative ABC transporter [K14699; EC 7.-.-.-]
SVEN_2252: Lipid
SVEN_2265: Lipid
SVEN_2253: Lipid
SVEN_2264: Lipid
SVEN_3715: Transport ATP-binding protein CydCD [K16014]
SVEN_3515: Transcriptional regulator, GntR family domain or Aspartate aminotransferase [K18230]
SVEN_4609: ATPase component of ABC transporter [K18230]

The pathway described above: ABC transporters - Streptomyces venezuelae
KEGG pathway sve02010
Class: Environmental Information Processing > Membrane transport

The ATP-binding cassette (ABC) transporters form one of the largest known protein families, and are widespread in bacteria, archaea, and eukaryotes. They couple ATP hydrolysis to active transport of a wide variety of substrates such as ions, sugars, lipids, sterols, peptides, proteins, and drugs. The structure of a prokaryotic ABC transporter usually consists of three components; typically two integral membrane proteins each having six transmembrane segments, two peripheral proteins that bind and hydrolyze ATP, and a periplasmic (or lipoprotein) substrate-binding protein. Many of the genes for the three components form operons as in fact observed in many bacterial and archaeal genomes. On the other hand, in a typical eukaryotic ABC transporter, the membrane spanning protein and the ATP-binding protein are fused, forming a multi-domain protein with the membrane-spanning domain (MSD) and the nucleotide-binding domain (NBD).
